(S)-allantoin degradation in Paraburkholderia tuberum

Class: Nitrogen metabolism. Proteins placed by automatic annotation (unreviewed entries).

Sub-pathway: (S)-ureidoglycolate from allantoate (aminidohydrolase route)
Step 1 of 1: allantoicase (EC 3.5.3.4). Genes: alc (SAMN05445850_0018, A0A1H0ZF83), alc (SAMN05445850_1046, A0A1H1C010)
  allantoate + H2O = (S)-ureidoglycolate + urea [RHEA:11016]

Not placed at a step:
Member: ureidoglycolate lyase (EC 4.3.2.3). Genes: allA (SAMN05445850_0017, A0A1H0ZEX4), allA (SAMN05445850_1045, A0A1H1BZW8)
  (S)-ureidoglycolate = urea + glyoxylate [RHEA:11304]
